Organism: Halomonas salipaludis. Proteins placed by automatic annotation (unreviewed entries).

Sub-pathway: glycolate from 2-phosphoglycolate
Step 1 of 1: phosphoglycolate phosphatase (EC 3.1.3.18). Genes: CK498_15790 (A0A2A2ESS8)
  2-phosphoglycolate + H2O = glycolate + phosphate [RHEA:14369]

Pathway: glycolate biosynthesis (organic acid metabolism) in Halomonas salipaludis.
